Viral life cycle - HIV-1 - Clavibacter capsici
KEGG pathway ccap03250
Organism: Clavibacter capsici (Prokaryotes > Bacteria > Actinomycetota > Clavibacter)
Derived from the reference map by orthology, which does not show that the pathway is active here.
Class: Genetic Information Processing > Information processing in viruses

Genes
* AES38_00060: peptidylprolyl isomerase [K03767; EC 5.2.1.8]
